# Protein biosynthesis > ribosome biogenesis > large ribosomal subunit (LSU) > LSU processome > 60S ribosomal subunit cytoplasmic maturation

Organism: Triticum turgidum
Source: MapMan bin assignment (PLAZA 5.0)

Protein biosynthesis > ribosome biogenesis > large ribosomal subunit (LSU) > LSU processome > 60S ribosomal subunit cytoplasmic maturation > ribosome assembly GTPase (LSG1) (4):
TRITD5Bv1G192060, TRITD5Av1G198510, TRITD5Av1G012950, TRITD5Bv1G010670

Protein biosynthesis > ribosome biogenesis > large ribosomal subunit (LSU) > LSU processome > 60S ribosomal subunit cytoplasmic maturation > maturation factor (REIL) (2):
TRITD7Av1G232680, TRITD7Bv1G182090

Protein biosynthesis > ribosome biogenesis > large ribosomal subunit (LSU) > LSU processome > 60S ribosomal subunit cytoplasmic maturation > maturation factor (NSA2) (2):
TRITD2Av1G030860, TRITD2Bv1G039900

Protein biosynthesis > ribosome biogenesis > large ribosomal subunit (LSU) > LSU processome > 60S ribosomal subunit cytoplasmic maturation > elongation-factor-like regulatory GTPase (Efl1) (4):
TRITD5Bv1G191060, TRITD1Bv1G016490, TRITD1Av1G012750, TRITD5Av1G197720

Protein biosynthesis > ribosome biogenesis > large ribosomal subunit (LSU) > LSU processome > 60S ribosomal subunit cytoplasmic maturation > maturation factor (Sdo1) (2):
TRITD2Av1G247980, TRITD2Bv1G209990

Protein biosynthesis > ribosome biogenesis > large ribosomal subunit (LSU) > LSU processome > 60S ribosomal subunit cytoplasmic maturation > maturation factor (OLI2) (2):
TRITD6Av1G180150, TRITD6Bv1G168960

Protein biosynthesis > ribosome biogenesis > large ribosomal subunit (LSU) > LSU processome > 60S ribosomal subunit cytoplasmic maturation > maturation factor (GDP1) (2):
TRITD4Bv1G181790, TRITD5Av1G238330

Protein biosynthesis > ribosome biogenesis > large ribosomal subunit (LSU) > LSU processome > 60S ribosomal subunit cytoplasmic maturation > ribosome assembly factor (eIF6) (1):
EIF6

Identifier: 17.1.2.2.3
Parent bin: Protein biosynthesis > ribosome biogenesis > large ribosomal subunit (LSU) > LSU processome
Child terms with annotated genes: Protein biosynthesis > ribosome biogenesis > large ribosomal subunit (LSU) > LSU processome > 60S ribosomal subunit cytoplasmic maturation > ribosome assembly GTPase (LSG1) (4); Protein biosynthesis > ribosome biogenesis > large ribosomal subunit (LSU) > LSU processome > 60S ribosomal subunit cytoplasmic maturation > maturation factor (REIL) (2); Protein biosynthesis > ribosome biogenesis > large ribosomal subunit (LSU) > LSU processome > 60S ribosomal subunit cytoplasmic maturation > maturation factor (NSA2) (2); Protein biosynthesis > ribosome biogenesis > large ribosomal subunit (LSU) > LSU processome > 60S ribosomal subunit cytoplasmic maturation > elongation-factor-like regulatory GTPase (Efl1) (4); Protein biosynthesis > ribosome biogenesis > large ribosomal subunit (LSU) > LSU processome > 60S ribosomal subunit cytoplasmic maturation > maturation factor (Sdo1) (2); Protein biosynthesis > ribosome biogenesis > large ribosomal subunit (LSU) > LSU processome > 60S ribosomal subunit cytoplasmic maturation > maturation factor (OLI2) (2); Protein biosynthesis > ribosome biogenesis > large ribosomal subunit (LSU) > LSU processome > 60S ribosomal subunit cytoplasmic maturation > maturation factor (GDP1) (2); Protein biosynthesis > ribosome biogenesis > large ribosomal subunit (LSU) > LSU processome > 60S ribosomal subunit cytoplasmic maturation > ribosome assembly factor (eIF6) (1)
